Urea degradation in Staphylococcus saccharolyticus

Class: Nitrogen metabolism. Proteins placed by automatic annotation (unreviewed entries).

Sub-pathway: CO(2) and NH(3) from urea (urease route)
Step 1 of 1: urease (EC 3.5.1.5). Genes: ureA (NCTC11807_00796, A0A380GZP5), ureC (NCTC11807_00794, A0A380GZS1), ureB (NCTC11807_00795, A0A380H1K9)
  urea + 2 H2O + H(+) = hydrogencarbonate + 2 NH4(+) [RHEA:20557]
